Lipid IV(A) biosynthesis in Adhaeribacter pallidiroseus

Class: Glycolipid biosynthesis. Proteins placed by automatic annotation (unreviewed entries).

Sub-pathway: lipid IV(A) from (3R)-3-hydroxytetradecanoyl-[acyl-carrier-protein] and UDP-N-acetyl-alpha-D-glucosamine
Step 2 of 6: UDP-3-O-acyl-N-acetylglucosamine deacetylase (EC 3.5.1.108); 3-hydroxyacyl-[acyl-carrier-protein] dehydratase (EC 4.2.1.59). Genes: lpxC (AHMF7616_02898, A0A369QKV8)
  a UDP-3-O-[(3R)-3-hydroxyacyl]-N-acetyl-alpha-D-glucosamine + H2O = a UDP-3-O-[(3R)-3-hydroxyacyl]-alpha-D-glucosamine + acetate [RHEA:67816]
  a (3R)-hydroxyacyl-[ACP] = a (2E)-enoyl-[ACP] + H2O [RHEA:13097]
Step 6 of 6: tetraacyldisaccharide 4'-kinase (EC 2.7.1.130). Genes: lpxK (AHMF7616_01842, A0A369QE98)
  a lipid A disaccharide + ATP = a lipid IVA + ADP + H(+) [RHEA:67840]
